Organism: Saccharomonospora amisosensis. Proteins placed by automatic annotation (unreviewed entries).

Sub-pathway: UDP-alpha-D-glucuronate from UDP-alpha-D-glucose
Step 1 of 1: UDP-glucose 6-dehydrogenase (EC 1.1.1.22). Genes: FHU38_003755 (A0A7X5USI1), FHU38_004887 (A0A7X5ZTD4)
  UDP-alpha-D-glucose + 2 NAD(+) + H2O = UDP-alpha-D-glucuronate + 2 NADH + 3 H(+) [RHEA:23596]

Pathway: UDP-alpha-D-glucuronate biosynthesis (nucleotide-sugar biosynthesis) in Saccharomonospora amisosensis.
